S-adenosyl-L-methionine biosynthesis in Labeo rohita

Class: Amino-acid biosynthesis. Proteins placed by automatic annotation (unreviewed entries).

Sub-pathway: S-adenosyl-L-methionine from L-methionine
Step 1 of 1: methionine adenosyltransferase (EC 2.5.1.6). Genes: ROHU_010403 (A0A498M3C0), ROHU_021979 (A0A498MSY9), ROHU_024258 (A0A498MXE0), ROHU_017654 (A0A498NFQ5)
  L-methionine + ATP + H2O = S-adenosyl-L-methionine + phosphate + diphosphate [RHEA:21080]

Not placed at a step:
Other members. Genes: ROHU_011985 (A0A498LGG2)
